EMBL GEMs Lactobacillus composti DSM 18527 JCM 14202: Glycine and Serine Metabolism
Organism: Lactobacillus composti DSM 18527 JCM 14202
9 reactions and 12 genes.
The model file names no subsystems; reactions are grouped by the subsystem or pathway that their identifiers have in BiGG, VMH, KEGG or MetaCyc, so a group may be only a fragment of its pathway.

1. D-serine dehydrogenase
   NADP+ + D-Serine <=> 2-Aminomalonate semialdehyde + H+ + NADPH  (cytosol)
   Genes: WP_035452608.1 or WP_035453579.1

2. L-serine dehydrogenase, EC 1.1.1.276
   NADP+ + L-Serine <=> 2-Aminomalonate semialdehyde + H+ + NADPH  (cytosol)
   Genes: WP_035452608.1 or WP_035453579.1

3. Glycerate kinase, EC 2.7.1.31
   ATP + (R)-Glycerate => D-Glycerate 2-phosphate + ADP + H+  (cytosol)
   Genes: WP_035452508.1

4. Phosphoglycerate dehydrogenase, EC 1.1.1.95
   3-Phospho-D-glycerate + NAD+ => 3-Phosphohydroxypyruvate + H+ + NADH  (cytosol)
   Genes: WP_035450573.1 or WP_035455650.1

5. Phosphoserine transaminase, EC 2.6.1.52
   3-Phosphohydroxypyruvate + L-Glutamate => 2-Oxoglutarate + O-Phospho-L-serine  (cytosol)
   Genes: WP_035455652.1

6. Phosphoserine phosphatase (L-serine), EC 3.1.3.3
   H2O + O-Phospho-L-serine => Phosphate + L-Serine  (cytosol)
   Genes: WP_035450867.1

7. Glycine hydroxymethyltransferase, reversible, EC 2.1.2.1
   L-Serine + 5,6,7,8-Tetrahydrofolate <=> Glycine + H2O + 5,10-Methylenetetrahydrofolate  (cytosol)
   Genes: WP_035453677.1

8. L-serine deaminase, EC 4.3.1.19
   L-Serine => Ammonium + Pyruvate  (cytosol)
   Genes: (WP_035451311.1 and WP_035455600.1) or (WP_035455598.1 and WP_035455600.1)

9. L-threonine dehydrogenase, EC 1.1.1.103
   NAD+ + L-Threonine => L-2-Amino-3-oxobutanoate + H+ + NADH  (cytosol)
   Genes: WP_035451509.1

Genes: WP_035452608.1, WP_035453579.1, WP_035453677.1, WP_035452508.1, WP_035450573.1, WP_035455650.1, WP_035455652.1, WP_035450867.1, WP_035451311.1, WP_035455600.1, WP_035455598.1, WP_035451509.1